Quorum sensing - Novilysobacter luteus
KEGG pathway llz02024
Organism: Novilysobacter luteus (Prokaryotes > Bacteria > other Gammaproteobacteria > Novilysobacter)
Projected from a reference pathway through KEGG orthologs, so not all of it need apply to this organism.
Class: Cellular Processes > Cellular community - prokaryotes

Interactions and regulation (reference wiring, genes placed by orthology):
* Key: -> activation, -| inhibition, => induced expression, =| repressed expression, --- binding, -+- dissociation, ..> indirect effect, -/- lost interaction, ... state change.
* fadD is linked to rpfC via cis-11-Methyl-2-dodecenoic acid
* rpfC -> rpfG (phosphorylation)
* fadJ_2 is linked to rpfC via cis-11-Methyl-2-dodecenoic acid
* clp => zur

Genes:
* hfq (LYB30171_01930): RNA-binding protein Hfq [K03666]
* trpE (LYB30171_02336): Anthranilate synthase component 1 [K01657; EC 4.1.3.27]
* trpG (LYB30171_02335): Anthranilate synthase component 2 [K01658; EC 4.1.3.27]
* aroH (LYB30171_02041): Phospho-2-dehydro-3-deoxyheptonate aldolase [K01626; EC 2.5.1.54]
* fadJ_2 (LYB30171_01413): Fatty acid oxidation complex subunit alpha [K13816]
* fadD (LYB30171_01412): Long-chain-fatty-acid--CoA ligase [K01897; EC 6.2.1.3]
* rpfC (LYB30171_01414): Sensory/regulatory protein RpfC [K10715; EC 2.7.13.3]
* rpfG (LYB30171_01415): Cyclic di-GMP phosphodiesterase response regulator RpfG [K13815]
* clp (LYB30171_02331): CRP-like protein Clp [K10914]
* zur (LYB30171_02008): Zinc uptake regulation protein [K09823]
* ribD (LYB30171_02254): Riboflavin biosynthesis protein RibD [K11752; EC 3.5.4.26, 1.1.1.193]
* oprM (LYB30171_01219): Outer membrane protein OprM [K18139]
* yidC (LYB30171_00031): Membrane protein insertase YidC [K03217]
* LYB30171_01692: hypothetical protein [K14645; EC 3.4.21.-]
* LYB30171_02104: hypothetical protein [K14645; EC 3.4.21.-]
* LYB30171_02510: hypothetical protein [K14645; EC 3.4.21.-]
* LYB30171_02522: hypothetical protein [K14645; EC 3.4.21.-]
* secE (LYB30171_02081): Protein translocase subunit SecE [K03073]
* LYB30171_01567: hypothetical protein [K03075]
* secY (LYB30171_02048): Protein translocase subunit SecY [K03076]
* yajC (LYB30171_00937): Sec translocon accessory complex subunit YajC [K03210]
* secA (LYB30171_02224): Protein translocase subunit SecA [K03070; EC 7.4.2.8]
* ftsY (LYB30171_00925): Signal recognition particle receptor FtsY [K03110]
* secB (LYB30171_00140): Protein-export protein SecB [K03071]
* ffh (LYB30171_01677): Signal recognition particle protein [K03106; EC 3.6.5.4]
